Pathway: Propanoate metabolism - Deefgea tanakiae
KEGG pathway dtk00640
Organism: Deefgea tanakiae (Prokaryotes > Bacteria > Betaproteobacteria > Deefgea)
Projected from a reference pathway through KEGG orthologs, so not all of it need apply to this organism.
Class: Metabolism > Carbohydrate metabolism

Reactions:
(Z)-But-2-ene-1,2,3-tricarboxylate <=> (2S,3R)-3-Hydroxybutane-1,2,3-tricarboxylate. (2S,3R)-3-Hydroxybutane-1,2,3-tricarboxylate <=> (Z)-But-2-ene-1,2,3-tricarboxylate + H2O (R04425, EC 4.2.1.99). Catalysed by aconitate hydratase 2 / 2-methylisocitrate dehydratase: acnB (K4H28_06580).
Propanoyl-CoA <=> Propionyladenylate. Propionyladenylate + CoA <=> AMP + Propanoyl-CoA (R00926, EC 6.2.1.1). Catalysed by acetyl-CoA synthetase: acs (K4H28_11390).
Propionyladenylate <=> Propanoate. ATP + Propanoate <=> Diphosphate + Propionyladenylate (R01354, EC 6.2.1.1). Catalysed by acetyl-CoA synthetase: acs.
Propanoyl phosphate <=> Propanoyl-CoA. Propanoyl-CoA + Orthophosphate <=> Propanoyl phosphate + CoA (R00921, EC 2.3.1.8). Catalysed by phosphate acetyltransferase: K4H28_14365; phosphate acetyltransferase: pta (K4H28_15310).
2-Oxobutanoate <=> Propanoyl-CoA. 2-Oxobutanoate + CoA <=> Propanoyl-CoA + Formate (R06987, EC 2.3.1.54). Catalysed by formate C-acetyltransferase: pflB (K4H28_08845).
Enzyme N6-(dihydrolipoyl)lysine => Enzyme N6-(lipoyl)lysine. Enzyme N6-(dihydrolipoyl)lysine + NAD+ <=> Enzyme N6-(lipoyl)lysine + NADH + H+ (R07618, EC 1.8.1.4). Catalysed by dihydrolipoyl dehydrogenase: lpdA (K4H28_05670), lpdA (K4H28_11200).
Propanoate <=> Propanoyl phosphate. ATP + Propanoate <=> ADP + Propanoyl phosphate (R01353, EC 2.7.2.1). Catalysed by acetate kinase: K4H28_14370.
beta-Alanine <=> 3-Oxopropanoate. beta-Alanine + 2-Oxoglutarate <=> 3-Oxopropanoate + L-Glutamate (R00908, EC 2.6.1.19). Catalysed by 4-aminobutyrate aminotransferase / (S)-3-amino-2-methylpropionate transaminase / 5-aminovalerate transaminase: gabT (K4H28_03715).
Acetyl-CoA => Malonyl-CoA. ATP + Acetyl-CoA + HCO3- <=> ADP + Orthophosphate + Malonyl-CoA (R00742, EC 6.4.1.2). Catalysed by acetyl-CoA carboxylase, biotin carboxylase subunit: accC (K4H28_10075); acetyl-CoA carboxylase carboxyl transferase subunit alpha: K4H28_07790; acetyl-CoA carboxylase biotin carboxyl carrier protein: accB (K4H28_10070).
Succinate <=> Succinyl-CoA. ATP + Succinate + CoA <=> ADP + Orthophosphate + Succinyl-CoA (R00405, EC 6.2.1.5). Catalysed by succinyl-CoA synthetase alpha subunit: sucD (K4H28_05680); succinyl-CoA synthetase beta subunit: sucC (K4H28_05675).
Methylglyoxal => Hydroxyacetone. Methylglyoxal + NADPH + H+ <=> Hydroxyacetone + NADP+ (R02528, EC 1.1.1.-). Catalysed by NADP-dependent alcohol dehydrogenase: K4H28_02930, K4H28_04075.
